Protein modification > acetylation > NatA N-terminal acetylase complex > catalytic component NAA10
Panicum hallii, MapMan bin assignment (PLAZA 5.0)

Identifier: 18.2.1.1
Parent bin: Protein modification > acetylation > NatA N-terminal acetylase complex

Genes assigned to this bin (1):
- Pahal.7G305900
